D-alanine biosynthesis in Candidatus Hakubella thermalkaliphila

Class: Amino-acid biosynthesis. Proteins placed by automatic annotation (unreviewed entries).

Sub-pathway: D-alanine from L-alanine
Step 1 of 1: alanine racemase (EC 5.1.1.1). Genes: HKBW3S33_00563 (A0A6V8NYK3), HKBW3S34_00203 (A0A6V8QEJ0)
  L-alanine = D-alanine [RHEA:20249]
